Organism: Thermosulfurimonas marina. Proteins placed by automatic annotation (unreviewed entries).

Sub-pathway: L-methionine from S-methyl-5-thio-alpha-D-ribose 1-phosphate
Step 1 of 6: S-methyl-5-thioribose-1-phosphate isomerase (EC 5.3.1.23). Genes: mtnA (FVE67_05700, A0A6H1WT31)
  5-(methylsulfanyl)-alpha-D-ribose 1-phosphate = 5-(methylsulfanyl)-D-ribulose 1-phosphate [RHEA:19989]

Pathway: L-methionine biosynthesis via salvage pathway (amino-acid biosynthesis) in Thermosulfurimonas marina.
